(S)-allantoin degradation in Aspergillus sergii

Class: Nitrogen metabolism. Proteins placed by automatic annotation (unreviewed entries).

Sub-pathway: allantoate from (S)-allantoin
Step 1 of 1: allantoinase (EC 3.5.2.5). Genes: BDV39DRAFT_100351 (A0A5N6X2D2)
  (S)-allantoin + H2O = allantoate + H(+) [RHEA:17029]
